Organism: Erigeron canadensis
Source: MapMan bin assignment (PLAZA 5.0)

Small component SAE1 (1):
ECA232G1789

Large component SAE2 (1):
ECA236G2358

MapMan bin: Protein homeostasis > ubiquitin-proteasome system > ubiquitin-fold protein conjugation > SUMO conjugation (sumoylation) > SUMO activating E1 heterodimer
Identifier: 19.2.2.2.2
Parent bin: Protein homeostasis > ubiquitin-proteasome system > ubiquitin-fold protein conjugation > SUMO conjugation (sumoylation)
Child terms with annotated genes: Protein homeostasis > ubiquitin-proteasome system > ubiquitin-fold protein conjugation > SUMO conjugation (sumoylation) > SUMO activating E1 heterodimer > small component SAE1 (1); Protein homeostasis > ubiquitin-proteasome system > ubiquitin-fold protein conjugation > SUMO conjugation (sumoylation) > SUMO activating E1 heterodimer > large component SAE2 (1)
